# Pentose phosphate pathway - Ehrlichia sennetsu
KEGG pathway nse00030
Organism: Ehrlichia sennetsu (Prokaryotes > Bacteria > Alphaproteobacteria > Ehrlichia)
The steps and any description are KEGG's general ones. This genome's genes are matched to them by orthology.
Class: Metabolism > Carbohydrate metabolism

Pentose phosphate pathway, non-oxidative phase, fructose-6P => ribose-5P (module M00007, complete in this genome)
1) D-Fructose 6-phosphate + D-Glyceraldehyde 3-phosphate <=> D-Erythrose 4-phosphate + D-Xylulose 5-phosphate (R01067, EC 2.2.1.1). Catalysed by transketolase: NSE_0704.
2) D-Erythrose 4-phosphate + D-Fructose 6-phosphate <=> Sedoheptulose 7-phosphate + D-Glyceraldehyde 3-phosphate. Sedoheptulose 7-phosphate + D-Glyceraldehyde 3-phosphate <=> D-Erythrose 4-phosphate + D-Fructose 6-phosphate (R08575, EC 2.2.1.2). Catalysed by transaldolase: NSE_0761.
3) Sedoheptulose 7-phosphate + D-Glyceraldehyde 3-phosphate <=> D-Ribose 5-phosphate + D-Xylulose 5-phosphate (R01641, EC 2.2.1.1). Catalysed by transketolase: NSE_0704.
4) D-Xylulose 5-phosphate <=> D-Ribulose 5-phosphate. D-Ribulose 5-phosphate <=> D-Xylulose 5-phosphate (R01529, EC 5.1.3.1). Catalysed by ribulose-phosphate 3-epimerase: rpe (NSE_0336).
5) D-Ribulose 5-phosphate <=> D-Ribose 5-phosphate. D-Ribose 5-phosphate <=> D-Ribulose 5-phosphate (R01056, EC 5.3.1.6). Catalysed by ribose 5-phosphate isomerase B: rpiB (NSE_0217).

Further reactions
* D-Fructose 1,6-bisphosphate <=> D-Glyceraldehyde 3-phosphate. D-Fructose 1,6-bisphosphate <=> Glycerone phosphate + D-Glyceraldehyde 3-phosphate (R01068, EC 4.1.2.13). Catalysed by fructose-bisphosphate aldolase, class I: NSE_0142.
* D-Ribose 5-phosphate <=> 5-Phospho-alpha-D-ribose 1-diphosphate. ATP + D-Ribose 5-phosphate <=> AMP + 5-Phospho-alpha-D-ribose 1-diphosphate (R01049, EC 2.7.6.1). Catalysed by ribose-phosphate pyrophosphokinase: prs (NSE_0816).
* D-Fructose 1,6-bisphosphate => D-Fructose 6-phosphate. D-Fructose 1,6-bisphosphate + H2O <=> D-Fructose 6-phosphate + Orthophosphate (R00762, EC 3.1.3.11). Catalysed by fructose-1,6-bisphosphatase II / sedoheptulose-1,7-bisphosphatase: glpX (NSE_0592).

Modules complete in this genome
* PRPP biosynthesis, ribose-5P => PRPP (M00005)
* Pentose phosphate pathway, non-oxidative phase, fructose-6P => ribose-5P (M00007)
